Protein homeostasis > ubiquitin-proteasome system > membrane-associated protein degradation > ER-associated protein degradation (ERAD) > delivery to proteasome
Ananas comosus, MapMan bin assignment (PLAZA 5.0)

Identifier: 19.2.4.2.4
Parent bin: Protein homeostasis > ubiquitin-proteasome system > membrane-associated protein degradation > ER-associated protein degradation (ERAD)
Child terms with annotated genes: Protein homeostasis > ubiquitin-proteasome system > membrane-associated protein degradation > ER-associated protein degradation (ERAD) > delivery to proteasome > ubiquitin shuttling factor (RAD23) (3); Protein homeostasis > ubiquitin-proteasome system > membrane-associated protein degradation > ER-associated protein degradation (ERAD) > delivery to proteasome > ubiquitin shuttling factor (DDI1) (1); Protein homeostasis > ubiquitin-proteasome system > membrane-associated protein degradation > ER-associated protein degradation (ERAD) > delivery to proteasome > ubiquitin shuttling factor (DSK2) (1)

Protein homeostasis > ubiquitin-proteasome system > membrane-associated protein degradation > ER-associated protein degradation (ERAD) > delivery to proteasome > ubiquitin shuttling factor (RAD23) (3):
Aco001054, Aco002999, LOC109720585

Protein homeostasis > ubiquitin-proteasome system > membrane-associated protein degradation > ER-associated protein degradation (ERAD) > delivery to proteasome > ubiquitin shuttling factor (DDI1) (1):
Aco024400

Protein homeostasis > ubiquitin-proteasome system > membrane-associated protein degradation > ER-associated protein degradation (ERAD) > delivery to proteasome > ubiquitin shuttling factor (DSK2) (1):
- Aco011953
